# Cellular respiration > pyruvate oxidation > mitochondrial pyruvate dehydrogenase complex > component E2

Organism: Prasinoderma coloniale
Source: MapMan bin assignment (PLAZA 5.0)

Genes assigned to this bin (2):
- PRCOL_00002658
- PRCOL_00005279

Identifier: 2.2.1.2
Parent bin: Cellular respiration > pyruvate oxidation > mitochondrial pyruvate dehydrogenase complex
